Organism: Arabidopsis thaliana
Source: MapMan bin assignment (Mercator4 X4, Ensembl Plants 39)

Genes assigned to this bin (1):
- ABCI7 (non-intrinsic ABC protein 6)

MapMan bin: Coenzyme metabolism > iron-sulfur cluster assembly machineries > plastidial SUF system > assembly phase > SUF-D component
Identifier: 7.11.1.1.4
Parent bin: Coenzyme metabolism > iron-sulfur cluster assembly machineries > plastidial SUF system > assembly phase
